Pathway: Efferocytosis - Populus trichocarpa (black cottonwood)
KEGG pathway pop04148
Organism: Populus trichocarpa (black cottonwood) (Eukaryotes > Plants > Eudicots > Willow family)
Genes are placed on KEGG's reference pathway by orthology. The organism may not use every step.
Class: Cellular Processes > Transport and catabolism

Interactions and regulation (reference wiring, genes placed by orthology):
- 7472481 [DRS2] group (7472481 [DRS2], 7473232 [DRS2], 7484631 [DRS2], 7486873 [DRS2], 7486874 [DRS2], 7491586 [DRS2], 7492406 [DRS2]) binds 7460668 [TMEM30].
- 7472481 [DRS2] group changes state to Phosphatidylserine.
- 18103881 [RAB5A] group (18103881 [RAB5A], 18107620 [RAB5A], 7457605 [RAB5A], 7463449 [RAB5A], 7479861 [RAB5A], 7483517 [RAB5A]) binds 7455362 [VPS8]/7455999 [VPS11]/7494438 [VPS18].
- S-Adenosyl-L-methionine activates 18098684 [DNMT3].
- 18098684 [DNMT3] indirectly inhibits 7455681 [DUSP2S].
- 7455999 [VPS11]/7494438 [VPS18]/7473001 [VPS41] binds 7464034 [RAB7A] group (7464034 [RAB7A], 7464784 [RAB7A], 7468752 [RAB7A], 7469986 [RAB7A], 7475065 [RAB7A], 7483525 [RAB7A], 7486342 [RAB7A]).

Genes:
- 7481176: cytochrome b-c1 complex subunit Rieske-4, mitochondrial [K00411; EC 7.1.1.8]
- 7482824: cytochrome b-c1 complex subunit Rieske-4, mitochondrial [K00411; EC 7.1.1.8]
- 18105344: triacylglycerol lipase 2 [K01052; EC 3.1.1.13]
- 18107226: triacylglycerol lipase 2 [K01052; EC 3.1.1.13]
- 7467713: triacylglycerol lipase 2 [K01052; EC 3.1.1.13]
- 7468533: triacylglycerol lipase 2 isoform X1 [K01052; EC 3.1.1.13]
- 7468534: triacylglycerol lipase 2 [K01052; EC 3.1.1.13]
- 7490070: triacylglycerol lipase 1 [K01052; EC 3.1.1.13]
- 7461711: arginase 1, mitochondrial [K01476; EC 3.5.3.1]
- 7497357: arginase 1, mitochondrial [K01476; EC 3.5.3.1]
- 7494661: ornithine decarboxylase [K01581; EC 4.1.1.17]
- 18107672: mitogen-activated protein kinase kinase 6 [K04368; EC 2.7.12.2]
- 18099162: rac-like GTP-binding protein RHO1 [K04392]
- 18101047: rac-like GTP-binding protein RHO1 isoform X2 [K04392]
- 18103099: rac-like GTP-binding protein RAC13 [K04392]
- 18103773: rac-like GTP-binding protein ARAC8 [K04392]
- 18104560: rac-like GTP-binding protein RAC2 isoform X1 [K04392]
- 18105098: rac-like GTP-binding protein RAC2 [K04392]
- 7453646: rac-like GTP-binding protein 5 [K04392]
- 7458775: rac-like GTP-binding protein ARAC7 [K04392]
- 7467468: rac-like GTP-binding protein RAC2 [K04392]
- 7472117: rac-like GTP-binding protein 5 [K04392]
- 7475516: rac-like GTP-binding protein ARAC8 isoform X2 [K04392]
- 7485604: rac-like GTP-binding protein ARAC1 [K04392]
- 7490633: rac-like GTP-binding protein ARAC5 [K04392]
- 7455681: protein-tyrosine-phosphatase IBR5 isoform X1 [K04459; EC 3.1.3.16, 3.1.3.48]
- 7495267: sphingosine kinase 1 isoform X1 [K04718; EC 2.7.1.91]
- 7472652: calcium-transporting ATPase 3, endoplasmic reticulum-type isoform X1 [K05853; EC 7.2.2.10]
- 7488861: calcium-transporting ATPase 3, endoplasmic reticulum-type [K05853; EC 7.2.2.10]
- 18103881: ras-related protein RABF2a isoform X2 [K07887]
- 18107620: ras-related protein RHN1 isoform X1 [K07887]
- 7457605: ras-related protein RABF2a isoform X2 [K07887]
- 7463449: ras-related protein RABF1 isoform X1 [K07887]
- 7479861: ras-related protein RABF1 [K07887]
- 7483517: ras-related protein RHN1 [K07887, K07889]
- 7464034: ras-related protein Rab7 [K07897; EC 3.6.5.2]
- 7464784: ras-related protein Rab7 [K07897; EC 3.6.5.2]
- 7468752: ras-related protein Rab7 [K07897; EC 3.6.5.2]
- 7469986: ras-related protein Rab7 [K07897; EC 3.6.5.2]
- 7475065: ras-related protein Rab7 [K07897; EC 3.6.5.2]
- 7483525: ras-related protein Rab7 [K07897; EC 3.6.5.2]
- 7486342: ras-related protein Rab7 isoform X2 [K07897; EC 3.6.5.2]
- 7472481: phospholipid-transporting ATPase 1 [K14802; EC 7.6.2.1]
- 7473232: phospholipid-transporting ATPase 3 isoform X1 [K14802; EC 7.6.2.1]
- 7484631: phospholipid-transporting ATPase 1 isoform X1 [K14802; EC 7.6.2.1]
- 7486873: phospholipid-transporting ATPase 1 isoform X1 [K14802; EC 7.6.2.1]
- 7486874: phospholipid-transporting ATPase 1 [K14802; EC 7.6.2.1]
- 7491586: phospholipid-transporting ATPase 1 [K14802; EC 7.6.2.1]
- 7492406: phospholipid-transporting ATPase 3 isoform X1 [K14802; EC 7.6.2.1]
- 18098684: PWWP domain-containing protein 1 [K17398; EC 2.1.1.37]
- 7455362: vacuolar protein sorting-associated protein 8 [K20178]
- 7455999: vacuolar protein sorting-associated protein 11 [K20179]
- 7494438: vacuolar protein sorting-associated protein 18 [K20181]
- 7473001: vacuolar protein sorting-associated protein 41 homolog [K20184]
- 7460668: ALA-interacting subunit 1 [K26935]
